Glycosylphosphatidylinositol (GPI)-anchor biosynthesis - Tuber melanosporum
KEGG pathway tml00563
Organism: Tuber melanosporum (Eukaryotes > Fungi > Ascomycetes > Pezizomycetes)
The steps and any description are KEGG's general ones. This genome's genes are matched to them by orthology.
Class: Metabolism > Glycan biosynthesis and metabolism

Cell surface proteins can be attached to the cell membrane via the glycolipid structure called glycosylphosphatidylinositol (GPI) anchor. Hundreds of GPI-anchored proteins have been identified in many eukaryotes ranging from protozoa and fungi to mammals. All protein-linked GPI anchors share a common core structure, characterized by the substructure Man (a1-4) GlcN (a1-6) myo-inositol-1P-lipid. Biosynthesis of GPI anchors proceeds in three stages: (i) preassembly of a GPI precursor in the ER membrane, (ii) attachment of the GPI to the C-terminus of a newly synthesized protein in the lumen of the ER, and (iii) lipid remodeling and/or carbohydrate side-chain modifications in the ER and the Golgi. Defects of GPI anchor biosynthesis gene result in a genetic disorder, paroxysmal nocturnal hemoglobinuria.

## GPI-anchor biosynthesis, core oligosaccharide (module M00065, partly present)
1. 1-Phosphatidyl-D-myo-inositol => (GlcNAc)1 (Ino-P)1. UDP-N-acetyl-D-glucosamine + 1-Phosphatidyl-D-myo-inositol <=> UDP + G00143 (R05916, EC 2.4.1.198). Catalysed by phosphatidylinositol N-acetylglucosaminyltransferase subunit A: GSTUM_00011323001; phosphatidylinositol N-acetylglucosaminyltransferase subunit H: GSTUM_00001819001; phosphatidylinositol N-acetylglucosaminyltransferase subunit C: GSTUM_00000034001; phosphatidylinositol N-acetylglucosaminyltransferase subunit Q: GSTUM_00010287001; phosphatidylinositol N-acetylglucosaminyltransferase subunit P: GSTUM_00003165001; dolichol phosphate-mannose biosynthesis regulatory protein: GSTUM_00010446001.
2. (GlcNAc)1 (Ino-P)1 => (GlcN)1 (Ino-P)1. G00143 + H2O <=> G00144 + Acetate (R05917, EC 3.5.1.89). Catalysed by N-acetylglucosaminylphosphatidylinositol deacetylase: GSTUM_00007684001.
3. (GlcN)1 (Ino-P)1 => (GlcN)1 (Ino(acyl)-P)1. G00144 + Palmitoyl-CoA <=> G00145 + CoA (R05918, EC 2.3.-.-). Catalysed by glucosaminylphosphatidylinositol acyltransferase: GSTUM_00002775001.
4. (GlcN)1 (Ino(acyl)-P)1 => (GlcN)1 (Ino(acyl)-P)1 (Man)1. Dolichyl phosphate D-mannose + G00145 <=> Dolichyl phosphate + G00146 (R05919, EC 2.4.1.-). Catalysed by GPI mannosyltransferase 1 subunit M: GSTUM_00003075001.
5. (GlcN)1 (Ino(acyl)-P)1 (Man)1 <=> (GlcN)1 (Ino(acyl)-P)1 (Man)2. G00146 + Dolichyl phosphate D-mannose <=> G13128 + Dolichyl phosphate (R12350, EC 2.4.1.-). Catalysed by GPI mannosyltransferase 2: GSTUM_00003042001.
6. (GlcN)1 (Ino(acyl)-P)1 (Man)2 <=> (GlcN)1 (Ino(acyl)-P)1 (Man)2 (EtN)1 (P)1. G13128 + Phosphatidylethanolamine <=> G00148 + 1,2-Diacyl-sn-glycerol (R12351, EC 2.7.-.-). Catalysed by GPI ethanolamine phosphate transferase 1: GSTUM_00009065001.
7. (GlcN)1 (Ino(acyl)-P)1 (Man)2 (EtN)1 (P)1 => (GlcN)1 (Ino(acyl)-P)1 (Man)3 (EtN)1 (P)1. Dolichyl phosphate D-mannose + G00148 <=> Dolichyl phosphate + G00149 (R05922, EC 2.4.1.-). Catalysed by GPI mannosyltransferase 3: GSTUM_00011236001.
8. (GlcN)1 (Ino(acyl)-P)1 (Man)3 (EtN)1 (P)1 => (GlcN)1 (Ino(acyl)-P)1 (Man)3 (EtN)2 (P)2. Phosphatidylethanolamine + G00149 <=> 1,2-Diacyl-sn-glycerol + G13044 (R08107, EC 2.7.-.-). Catalysed by GPI ethanolamine phosphate transferase 2/3 subunit F: GSTUM_00005432001; GPI ethanolamine phosphate transferase 3 subunit O: GSTUM_00010662001.
9. (GlcN)1 (Ino(acyl)-P)1 (Man)3 (EtN)2 (P)2 => (GlcN)1 (Ino(acyl)-P)1 (Man)3 (EtN)3 (P)3. Phosphatidylethanolamine + G13044 <=> 1,2-Diacyl-sn-glycerol + G13152 (R12702, EC 2.7.-.-). Catalysed by GPI ethanolamine phosphate transferase 2/3 subunit F: GSTUM_00005432001; ethanolamine phosphate transferase 2 subunit G: GSTUM_00006167001.

## GPI-anchor remodeling (module M00983, partly present)
1. C22970 => C22971. C22970 + H2O <=> C22971 + Hexadecanoic acid (R13398, EC 3.-.-.-). Catalysed by GPI inositol-deacylase: GSTUM_00002156001.
2. C22971 => C22963. C22971 + H2O <=> C22963 + Ethanolamine phosphate (R13399, EC 3.1.-.-). Catalysed by ethanolamine phosphate phosphodiesterase: GSTUM_00007114001, GSTUM_00007209001, GSTUM_00009230001.
3. C22963 => C22964. C22963 + H2O <=> C22964 + Unsaturated fatty acid (R13394, EC 3.1.1.-). Catalysed by post-GPI attachment to proteins factor 3: GSTUM_00004531001.
4. C22964 => C22965. Reaction R13396. No gene is listed for this step.

## Further reactions
* (GlcN)1 (Ino-P)1 => 6-(alpha-D-glucosaminyl)-1D-myo-inositol. G00144 + H2O <=> 6-(alpha-D-glucosaminyl)-1D-myo-inositol + Phosphatidate (R06623, EC 3.1.4.50). Catalysed by glycosylphosphatidylinositol phospholipase D: GSTUM_00002772001.
* Dolichyl phosphate D-mannose + (GlcN)1 (Ino(acyl)-P)1 (Man)3 (EtN)1 (P)1 => (GlcN)1 (Ino(acyl)-P)1 (Man)4 (EtN)1 (P)1. Dolichyl phosphate D-mannose + G00149 <=> Dolichyl phosphate + G00140 (R07129, EC 2.4.1.-). Catalysed by GPI mannosyltransferase 4: GSTUM_00006440001.
* (GlcN)1 (Ino(acyl)-P)1 (Man)4 (EtN)1 (P)1 + Phosphatidylethanolamine => (GlcN)1 (Ino(acyl)-P)1 (Man)4 (EtN)2 (P)2. Phosphatidylethanolamine + G00140 <=> 1,2-Diacyl-sn-glycerol + G00141 (R05923, EC 2.7.-.-). Catalysed by GPI ethanolamine phosphate transferase 2/3 subunit F: GSTUM_00005432001; GPI ethanolamine phosphate transferase 3 subunit O: GSTUM_00010662001.
* (GlcN)1 (Ino(acyl)-P)1 (Man)4 (EtN)2 (P)2 + Phosphatidylethanolamine => (GlcN)1 (Ino(acyl)-P)1 (Man)4 (EtN)3 (P)3. Phosphatidylethanolamine + G00141 <=> 1,2-Diacyl-sn-glycerol + G00151 (R05924, EC 2.7.-.-). Catalysed by GPI ethanolamine phosphate transferase 2/3 subunit F: GSTUM_00005432001; ethanolamine phosphate transferase 2 subunit G: GSTUM_00006167001.
* C22972 => Hexadecanoic acid + C22966. C22972 + H2O <=> C22966 + Hexadecanoic acid (R12687, EC 3.-.-.-). Catalysed by GPI inositol-deacylase: GSTUM_00002156001.
* C22966 => C22967. C22966 + H2O <=> C22967 + Unsaturated fatty acid (R13395, EC 3.1.1.-). Catalysed by post-GPI attachment to proteins factor 3: GSTUM_00004531001.
* (GlcN)1 (Man)4 (EtN)1 (P)1 (protein)1 (Cer)1 (Ino-P)1 => (GlcN)1 (Man)5 (EtN)1 (P)1 (protein)1 (Cer)1 (Ino-P)1. GDP-D-mannose + G13356 <=> GDP + G13357 (R13393, EC 2.4.1.-). Catalysed by alpha1,3-mannosyltransferase: GSTUM_00007196001.

## Other genes on the map
* GSTUM_00001817001: hypothetical protein [K05289]
* GSTUM_00012196001: hypothetical protein [K05290]
* GSTUM_00010687001: hypothetical protein [K05291]
* GSTUM_00009231001: hypothetical protein [K05292]
* GSTUM_00008023001: hypothetical protein [K05293]
* GSTUM_00007470001: hypothetical protein [K27881]
